One subsystem of EMBL GEMs Thermus igniterrae ATCC 700962, a genome-scale metabolic model of Thermus igniterrae ATCC 700962: 106 reactions and 81 genes.
The model file names no subsystems; reactions are grouped by the subsystem or pathway that their identifiers have in BiGG, VMH, KEGG or MetaCyc, so a group may be only a fragment of its pathway.

- 4-amino-4-deoxychorismate → 4-Aminobenzoate + H+ + Pyruvate in the cytosol. 4-aminobenzoate synthase (EC 4.1.3.38), encoded by WP_018110297.1 or WP_018111119.1.
- 4-Aminobenzoate + 6-hydroxymethyl-dihydropterin pyrophosphate → Dihydropteroate + Diphosphate in the cytosol. Dihydropteroate synthase (EC 2.5.1.15), encoded by WP_018110321.1.
- ATP + Dihydropteroate + L-Glutamate → ADP + 7,8-Dihydrofolate + H+ + Phosphate in the cytosol. Dihydrofolate synthase (EC 6.3.2.17), encoded by WP_018110321.1 or WP_018110981.1 or WP_018111463.1.
- 7,8-Dihydrofolate + H+ + NADPH ⇌ NADP+ + 5,6,7,8-Tetrahydrofolate in the cytosol. Dihydrofolate reductase (EC 1.5.1.3), no gene assigned.
- Glyceraldehyde 3-phosphate + H+ + Pyruvate → CO2 + 1-deoxy-D-xylulose 5-phosphate in the cytosol. 1-deoxy-D-xylulose 5-phosphate synthase (EC 2.2.1.7), encoded by WP_018110800.1.
- 1-deoxy-D-xylulose 5-phosphate + H+ + NADPH → 2-C-methyl-D-erythritol 4-phosphate + NADP+ in the cytosol. 1-deoxy-D-xylulose reductoisomerase (EC 1.1.1.267), encoded by WP_026175171.1.
- 2-C-methyl-D-erythritol 4-phosphate + CTP + H+ → 4-(cytidine 5'-diphospho)-2-C-methyl-D-erythritol + Diphosphate in the cytosol. 2-C-methyl-D-erythritol 4-phosphate cytidylyltransferase (EC 2.7.7.60), encoded by WP_018110402.1.
- 4-(cytidine 5'-diphospho)-2-C-methyl-D-erythritol + ATP → 2-phospho-4-(cytidine 5'-diphospho)-2-C-methyl-D-erythritol + ADP + H+ in the cytosol. 4-(cytidine 5'-diphospho)-2-C-methyl-D-erythritol kinase (EC 2.7.1.148), encoded by WP_018110401.1.
- 2-phospho-4-(cytidine 5'-diphospho)-2-C-methyl-D-erythritol → 2-C-methyl-D-erythritol 2,4-cyclodiphosphate + CMP in the cytosol. 2-C-methyl-D-erythritol 2,4-cyclodiphosphate synthase (EC 4.6.1.12), no gene assigned.
- 2-C-methyl-D-erythritol 2,4-cyclodiphosphate + NADH → 1-hydroxy-2-methyl-2-(E)-butenyl 4-diphosphate + H2O + NAD+ in the cytosol. 2C-methyl-D-erythritol 2,4 cyclodiphosphate dehydratase, encoded by WP_018111946.1.
- H+ + 1-hydroxy-2-methyl-2-(E)-butenyl 4-diphosphate + NADH → Dimethylallyl diphosphate + H2O + NAD+ in the cytosol. 1-hydroxy-2-methyl-2-(E)-butenyl 4-diphosphate reductase (dmpp) (EC 1.17.1.2), encoded by WP_018110604.1 or WP_018111184.1.
- Dimethylallyl diphosphate + Isopentenyl diphosphate → Geranyl diphosphate + Diphosphate in the cytosol. Dimethylallyltranstransferase (EC 2.5.1.1), encoded by WP_018110607.1 or WP_083922091.1.
- Geranyl diphosphate + Isopentenyl diphosphate → Farnesyl diphosphate + Diphosphate in the cytosol. Geranyltranstransferase (EC 2.5.1.10), encoded by WP_018110364.1 or WP_018110607.1 or WP_018112474.1 or WP_083922091.1.
- Farnesyl diphosphate + H2O + Protoheme → Heme O + Diphosphate in the cytosol. Heme O synthase (EC 2.5.1.-), encoded by WP_018111004.1.
- Farnesyl diphosphate + 5 Isopentenyl diphosphate → All-trans-Octaprenyl diphosphate + 5 Diphosphate in the cytosol. Octaprenyl pyrophosphate synthase (EC 2.5.1.90), encoded by WP_083922091.1.
- 1,4-Dihydroxy-2-naphthoate + All-trans-Octaprenyl diphosphate → 2-Demethylmenaquinone 8 + CO2 + H+ + Diphosphate in the cytosol. 1,4-dihydroxy-2-naphthoate octaprenyltransferase, no gene assigned.
- 2-Demethylmenaquinone 8 + S-Adenosyl-L-methionine → S-Adenosyl-L-homocysteine + H+ + Menaquinone 8 in the cytosol. S-adenosylmethione:2-demethylmenaquinone methyltransferase, encoded by WP_018111569.1 or WP_018111823.1 or WP_071676674.1.
- Farnesyl diphosphate + 8 Isopentenyl diphosphate → 8 Diphosphate + Undecaprenyl diphosphate in the cytosol. Undecaprenyl diphosphate synthase (EC 2.5.1, 2.5.1.31, 2.5.1.), encoded by WP_018110364.1.
- Isopentenyl diphosphate ⇌ Dimethylallyl diphosphate in the cytosol. Isopentenyl-diphosphate D-isomerase (EC 5.3.3.2), encoded by WP_018112467.1.
- H+ + 1-hydroxy-2-methyl-2-(E)-butenyl 4-diphosphate + NADH → H2O + Isopentenyl diphosphate + NAD+ in the cytosol. 1-hydroxy-2-methyl-2-(E)-butenyl 4-diphosphate reductase (ipdp) (EC 1.17.1.2), encoded by WP_018110604.1 or WP_018111184.1.
- 1-deoxy-D-xylulose 5-phosphate + NAD+ + O-Phospho-4-hydroxy-L-threonine → CO2 + H+ + 2 H2O + NADH + Pyridoxine 5'-phosphate + Phosphate in the cytosol. Pyridoxine 5'-phosphate synthase, no gene assigned.
- O2 + Pyridoxine 5'-phosphate → Hydrogen peroxide + Pyridoxal 5'-phosphate in the cytosol. Pyridoxine 5'-phosphate oxidase (EC 1.4.3.5), encoded by WP_018110565.1.
- L-Alanine + Pyridoxal 5'-phosphate → Pyridoxamine 5'-phosphate + Pyruvate in the cytosol. Alanine transaminase, no gene assigned.
- H2O + O2 + Pyridoxamine 5'-phosphate → Hydrogen peroxide + Ammonium + Pyridoxal 5'-phosphate in the cytosol. Pyridoxamine 5'-phosphate oxidase (EC 1.4.3.5), encoded by WP_018110565.1.
- ATP + L-Cysteine + 1-deoxy-D-xylulose 5-phosphate + L-Tyrosine → 4-Methyl-5-(2-phosphoethyl)-thiazole + L-Alanine + AMP + CO2 + H+ + H2O + Diphosphate + 4-Hydroxy-benzyl alcohol in the cytosol. Thiazole phosphate synthesis, encoded by WP_018110355.1.
- 2-Methyl-4-amino-5-hydroxymethylpyrimidine diphosphate + 4-Methyl-5-(2-phosphoethyl)-thiazole + H+ → Diphosphate + Thiamin monophosphate in the cytosol. Thiamine-phosphate diphosphorylase (EC 2.5.1.3), encoded by WP_018110353.1 or WP_018110360.1.
- ATP + Thiamin monophosphate → ADP + Thiamine diphosphate in the cytosol. Thiamine-phosphate kinase (EC 2.7.4.16), encoded by WP_018111754.1.
- ATP + Dehydroglycine + 1-deoxy-D-xylulose 5-phosphate + H+ + IscS with bound sulfur + NADPH → 4-Methyl-5-(2-phosphoethyl)-thiazole + AMP + CO2 + 2 H2O + IscS sulfur acceptor protein + NADP+ + Diphosphate in the cytosol. Thiazole phosphate synthesis, no gene assigned.
- L-Cysteine + IscS sulfur acceptor protein → L-Alanine + IscS with bound sulfur in the cytosol. ISC Cysteine desulfuration, encoded by WP_018110914.1.
- [2Fe-1S] desulfurated iron-sulfur cluster + IscS with bound sulfur + IscU scaffold protein → 4 H+ + IscS sulfur acceptor protein + IscU with bound [2Fe-2S] cluster in the cytosol. ISC [2Fe-2S] regeneration, encoded by WP_018110414.1 and WP_018110914.1.
- FADH2 + 2 Fe2+ + 2 IscS with bound sulfur + IscU with bound [2Fe-2S] cluster → FAD + 6 H+ + 2 IscS sulfur acceptor protein + IscU with two bound [2Fe-2S] clusters in the cytosol. ISC [2Fe-2S] Synthesis II, encoded by WP_018110414.1 and WP_018110914.1.
- FADH2 + 2 H+ + IscU with two bound [2Fe-2S] clusters → FAD + IscU with bound [4Fe-4S] cluster in the cytosol. ISC [4Fe-4S] Reduction, encoded by WP_018110414.1 or (WP_018110414.1 and WP_018110914.1).
- 4 H+ + IscU with bound [4Fe-4S] cluster → [4Fe-4S] iron-sulfur cluster + IscU scaffold protein in the cytosol. ISC [4Fe-4S] Transfer, encoded by WP_018110414.1 and WP_018110914.1.
- [4Fe-4S] iron-sulfur cluster + 2 S-Adenosyl-L-methionine + H+ + NAD+ + Octanoate (protein bound) → [2Fe-2S] iron-sulfur cluster + 2 5'-Deoxyadenosine + 2 Fe2+ + Lipoate (protein bound) + 2 L-Methionine + NADH in the cytosol. Lipoate synthase, encoded by WP_018110867.1.
- [2Fe-2S] iron-sulfur cluster + S-Adenosyl-L-methionine + Dethiobiotin → [2Fe-1S] desulfurated iron-sulfur cluster + Biotin + 5'-Deoxyadenosine + H+ + L-Methionine in the cytosol. Biotin synthase, no gene assigned.
- Dethiobiotin + 2 Sulfur ⇌ Biotin + Hydrogen sulfide in the cytosol. Biotin synthase (EC 2.8.1.6), no gene assigned.
- 5'-Deoxyadenosine + H2O → 5'-deoxyribose + Adenine in the cytosol. 5'-deoxyadenosine nuclosidase, encoded by WP_018110942.1.
- Fe2+ + Protoporphyrin → 2 H+ + Protoheme in the cytosol. Ferrochelatase (EC 4.99.1.1), encoded by WP_018112093.1.
- Fe2+ + Sirohydrochlorin → 3 H+ + Siroheme in the cytosol. Sirohydrochlorin ferrochelatase (EC 4.99.1.4), encoded by WP_018110388.1 or WP_026174904.1.
- 4 H+ + IscU with bound [2Fe-2S] cluster → [2Fe-2S] iron-sulfur cluster + IscU scaffold protein in the cytosol. ISC [2Fe-2S] Transfer, encoded by WP_018110414.1 and WP_018110914.1.
- IscS with bound sulfur + MoaD Protein with bound AMP + NADH → AMP + IscS sulfur acceptor protein + MoaD Protein with thiocarboxylate + NAD+ in the cytosol. MoaD sulfuration (nadh, assumed), no gene assigned.
- Cyclic pyranopterin monophosphate + Cu2+ + 2 MoaD Protein with thiocarboxylate → 5 H+ + 2 MoaD Protein with carboxylate + Molybdopterin in the cytosol. Molybdopterin synthase, no gene assigned.
- ATP + H+ + MoaD Protein with carboxylate → MoaD Protein with bound AMP + Diphosphate in the cytosol. Molybdopterin synthase sulfurylase, no gene assigned.
- ATP + H+ + Molybdopterin → Adenylated molybdopterin + Diphosphate in the cytosol. Molybdopterin adenylyltransferase (EC 2.7.7.75), encoded by WP_018110977.1.
- Molybdenum cofactor + Adenylated molybdopterin → AMP + Bis-molybdenum cofactor + Cu2+ in the cytosol. Bis-molybdenum cofactor synthase, encoded by WP_018111712.1.
- Bis-molybdenum cofactor + GTP + H+ → Bis-molybdopterin mono-guanine dinucleotide + Diphosphate in the cytosol. Bis-molybdopterin guanine dinucleotide synthase (single GDP), encoded by WP_018111418.1 or WP_018112254.1.
- Bis-molybdopterin mono-guanine dinucleotide + GTP + H+ → Bis-molybdopterin guanine dinucleotide + Diphosphate in the cytosol. Bis-molybdopterin guanine dinucleotide synthase, encoded by WP_018111418.1 or WP_018112254.1.
- 2 H+ + Molybdate + Adenylated molybdopterin → AMP + Cu2+ + H2O + Molybdenum cofactor in the cytosol. Molybdenum cofactor synthase, encoded by WP_018111712.1.
- 2-Demethylmenaquinol 8 + S-Adenosyl-L-methionine → S-Adenosyl-L-homocysteine + H+ + Menaquinol 8 in the cytosol. S-adenosylmethione:2-demthylmenaquinole methyltransferase (menaquinone 8) (EC 2.1.1.163), encoded by WP_018111823.1 or WP_040683586.1.
- 5-amino-1-(5-phospho-D-ribosyl)imidazole + H2O + NAD+ → 4-Amino-2-methyl-5-phosphomethylpyrimidine + 2 Formate + 3 H+ + NADH in the cytosol. 4-amino-2-methyl-5-phosphomethylpyrimidine synthetase, encoded by WP_018110357.1.
- 4-Amino-2-methyl-5-phosphomethylpyrimidine + ATP → 2-Methyl-4-amino-5-hydroxymethylpyrimidine diphosphate + ADP in the cytosol. Phosphomethylpyrimidine kinase (EC 2.7.4.7), encoded by WP_018110360.1.
- L-Aspartate + H+ → Beta-Alanine + CO2 in the cytosol. Aspartate 1-decarboxylase (EC 4.1.1.15), encoded by WP_018110896.1.
- Beta-Alanine + ATP + (R)-Pantoate → AMP + H+ + (R)-Pantothenate + Diphosphate in the cytosol. Pantothenate synthase (EC 6.3.2.1), encoded by WP_018110689.1.
- ATP + (R)-Pantothenate → D-4'-Phosphopantothenate + ADP + H+ in the cytosol. Pantothenate kinase (EC 2.7.1.33), encoded by WP_018110903.1 or WP_018111437.1.
- L-Aspartate + Fumarate → H+ + Iminoaspartate + Succinate in the cytosol. L-aspartate oxidase (EC 1.5.99), encoded by WP_018110960.1.
- Dihydroxyacetone phosphate + Iminoaspartate → 2 H2O + Phosphate + Quinolinate in the cytosol. Quinolinate synthase (EC 2.5.1.72), encoded by WP_018110959.1.
- 2 H+ + 5-Phospho-alpha-D-ribose 1-diphosphate + Quinolinate → CO2 + Nicotinate D-ribonucleotide + Diphosphate in the cytosol. Nicotinate-nucleotide diphosphorylase (carboxylating) (EC 2.4.2.19), encoded by WP_026175002.1.
- L-Aspartate + O2 → H+ + Hydrogen peroxide + Iminoaspartate in the cytosol. L-aspartate oxidase (EC 1.4.3.16), encoded by WP_018110960.1.
- ATP + Cobinamide + H+ ⇌ Adenosyl cobinamide + Inorganic triphosphate in the cytosol. Cobinamide adenyltransferase (EC 2.5.1.17), encoded by WP_018110945.1.
- ATP + Cob(I)alamin + H+ ⇌ Adenosylcobalamin + Inorganic triphosphate in the cytosol. Cob(I)alamin adenosyltransferase (EC 2.5.1.17), encoded by WP_018110945.1.
- ATP + Cobinamide + H2O → Adenosyl cobinamide + Phosphate + Diphosphate in the cytosol. Cobinamide adenyltransferase, encoded by WP_018110945.1.
- ATP + Cob(I)alamin + H2O → Adenosylcobalamin + Phosphate + Diphosphate in the cytosol. Cob(I)alamin adenosyltransferase (EC 2.5.1.17), encoded by WP_018110945.1.
- GTP + H2O → Cyclic pyranopterin monophosphate + Diphosphate in the cytosol. Cyclic pyranopterin monophosphate synthase (EC 4.1.99.18), encoded by WP_018110609.1 and WP_018110792.1.
- D-Ribulose 5-phosphate → 3,4-dihydroxy-2-butanone 4-phosphate + Formate + H+ in the cytosol. 3,4-Dihydroxy-2-butanone-4-phosphate synthase (EC 4.1.99.12), encoded by WP_018111612.1.
- 4-(1-D-Ribitylamino)-5-aminouracil + 3,4-dihydroxy-2-butanone 4-phosphate → 6,7-Dimethyl-8-(1-D-ribityl)lumazine + 2 H2O + Phosphate in the cytosol. Riboflavin synthase (EC 2.5.1.78), encoded by WP_018110471.1.
- 2 6,7-Dimethyl-8-(1-D-ribityl)lumazine → 4-(1-D-Ribitylamino)-5-aminouracil + Riboflavin in the cytosol. Riboflavin synthase (EC 2.5.1.9), encoded by WP_018110471.1 or WP_018111611.1.
- ATP + Riboflavin → ADP + FMN + H+ in the cytosol. Riboflavin kinase (EC 2.7.1.26), encoded by WP_018111717.1 or WP_018111732.1.
- ATP + FMN + H+ → FAD + Diphosphate in the cytosol. FMN adenylyltransferase (EC 2.7.7.2), encoded by WP_018111732.1.
- Dihydroneopterin ⇌ 6-hydroxymethyl dihydropterin + Glycolaldehyde in the cytosol. Dihydroneopterin aldolase reversible (EC 4.1.2.25), no gene assigned.
- 6-hydroxymethyl dihydropterin + ATP → 6-hydroxymethyl-dihydropterin pyrophosphate + AMP + H+ in the cytosol. 6-hydroxymethyl-dihydropterin pyrophosphokinase (EC 2.7.6.3), encoded by WP_018110492.1.
- D-Erythrose 4-phosphate + H2O + NAD+ ⇌ 4-Phospho-D-erythronate + 2 H+ + NADH in the cytosol. Erythrose 4-phosphate dehydrogenase (EC 1.2.1.72), encoded by WP_018110739.1.
- 4-Phospho-D-erythronate + NAD+ ⇌ H+ + NADH + 2-Oxo-3-hydroxy-4-phosphobutanoate in the cytosol. Erythronate 4-phosphate (4per) dehydrogenase (EC 1.1.1.290), encoded by WP_018112268.1.
- L-Glutamate + 2-Oxo-3-hydroxy-4-phosphobutanoate ⇌ 2-Oxoglutarate + O-Phospho-4-hydroxy-L-threonine in the cytosol. O-Phospho-4-hydroxy-L-threonine:2-oxoglutarate aminotransferase (EC 2.6.1.52), no gene assigned.
- ATP + GDP → AMP + H+ + Guanosine 3',5'-bis(diphosphate) in the cytosol. GDP diphosphokinase (EC 2.7.6.5), encoded by WP_018111066.1.
- H2O + Guanosine 3',5'-bis(diphosphate) → GDP + Diphosphate in the cytosol. Guanosine-3',5'-bis(diphosphate) 3'-diphosphatase (EC 3.1.7.2), encoded by WP_018111025.1.
- Oxidized glutathione + H+ + NADPH ⇌ 2 Reduced glutathione + NADP+ in the cytosol. Glutathione oxidoreductase (EC 1.8.1.7), no gene assigned.
- GTP + H2O → 2-Amino-4-hydroxy-6-(erythro-1,2,3-trihydroxypropyl)dihydropteridine triphosphate + Formate + H+ in the cytosol. GTP cyclohydrolase I (EC 3.5.4.16), encoded by WP_018111215.1.
- GTP + 3 H2O → 2,5-Diamino-6-(ribosylamino)-4-(3H)-pyrimidinone 5'-phosphate + Formate + 2 H+ + Diphosphate in the cytosol. GTP cyclohydrolase II (25drapp) (EC 3.5.4.25), encoded by WP_018111612.1.
- 2,5-Diamino-6-(ribosylamino)-4-(3H)-pyrimidinone 5'-phosphate + H+ + H2O → 5-Amino-6-(5'-phosphoribosylamino)uracil + Ammonium in the cytosol. Diaminohydroxyphosphoribosylaminopryrimidine deaminase (25drapp) (EC 3.5.4.26), encoded by WP_018111610.1.
- 5-Amino-6-(5'-phosphoribosylamino)uracil + H+ + NADPH → 5-Amino-6-(5'-phosphoribitylamino)uracil + NADP+ in the cytosol. 5-amino-6-(5-phosphoribosylamino)uracil reductase (EC 1.1.1.193), encoded by WP_018111610.1.
- 5-Amino-6-(5'-phosphoribitylamino)uracil + H2O → 4-(1-D-Ribitylamino)-5-aminouracil + Phosphate in the cytosol. Pyrimidine phosphatase (EC 3.1.3.-), no gene assigned.
- ATP + GTP → AMP + Guanosine 3'-diphosphate 5'-triphosphate + H+ in the cytosol. GTP diphosphokinase (EC 2.7.6.5), encoded by WP_018111066.1.
- Guanosine 3'-diphosphate 5'-triphosphate + H2O → GTP + Diphosphate in the cytosol. Guanosine 3'-diphosphate 5'-triphosphate 3'-diphosphatase (EC 3.1.7.2), encoded by WP_018111025.1.
- 4-Amino-5-hydroxymethyl-2-methylpyrimidine + ATP → 4-Amino-2-methyl-5-phosphomethylpyrimidine + ADP + H+ in the cytosol. Hydroxymethylpyrimidine kinase (ATP) (EC 2.7.1.49), encoded by WP_018110360.1.
- H+ + Octanoyl-ACP (n-C8:0ACP) → Acyl carrier protein + Octanoate (protein bound) in the cytosol. Lipoyl(octanoyl) transferase, encoded by WP_018110866.1.
- 3-Methyl-2-oxobutanoate + H2O + 5,10-Methylenetetrahydrofolate → 2-Dehydropantoate + 5,6,7,8-Tetrahydrofolate in the cytosol. 3-methyl-2-oxobutanoate hydroxymethyltransferase (EC 2.1.2.11), encoded by WP_018110926.1.
- 2-Dehydropantoate + H+ + NADPH → NADP+ + (R)-Pantoate in the cytosol. 2-dehydropantoate 2-reductase (EC 1.1.1.169), encoded by WP_018112190.1.
- H2O + NAD+ → AMP + 2 H+ + NMN in the cytosol. NAD diphosphatase (EC 3.6.1.9), encoded by WP_018111163.1.
- ATP + Deamino-NAD+ + Ammonium → AMP + H+ + NAD+ + Diphosphate in the cytosol. NAD synthase (nh3) (EC 6.3.1.5), encoded by WP_018110716.1 and WP_026174965.1.
- H2O + Nicotinamide → Nicotinate + Ammonium in the cytosol. Nicotinamidase (EC 3.5.1.19), encoded by WP_018110463.1.
- ATP + H2O + Nicotinate + 5-Phospho-alpha-D-ribose 1-diphosphate → ADP + Nicotinate D-ribonucleotide + Phosphate + Diphosphate in the cytosol. Nicotinic acid mononucleotide pyrophosphorylase (EC 6.3.4.21), encoded by WP_018110887.1.
- N-((R)-4-Phosphopantothenoyl)-L-cysteine + H+ → CO2 + Pantetheine 4'-phosphate in the cytosol. Phosphopantothenoylcysteine decarboxylase (EC 4.1.1.36), encoded by WP_018111342.1.
- ATP + H+ + Pantetheine 4'-phosphate → Dephospho-CoA + Diphosphate in the cytosol. Pantetheine-phosphate adenylyltransferase (EC 2.7.7.3), encoded by WP_018112317.1.
- ATP + Dephospho-CoA → ADP + CoA + H+ in the cytosol. Dephospho-CoA kinase (EC 2.7.1.24), encoded by WP_018111639.1.
- S-Adenosyl-L-methionine + NADPH + L-Tyrosine → P-Cresol + 5'-Deoxyadenosine + Dehydroglycine + H+ + L-Methionine + NADP+ in the cytosol. Tyrosine lyase (EC 4.1.99.19), encoded by WP_018110355.1.
- 2 S-Adenosyl-L-methionine + Coproporphyrinogen III → 2 CO2 + 2 5'-Deoxyadenosine + 2 L-Methionine + Protoporphyrinogen IX in the cytosol. Oxygen Independent coproporphyrinogen-III oxidase (EC 1.3.99.22), encoded by WP_018110461.1.
- 1.5 O2 + Protoporphyrinogen IX → 3 H2O + Protoporphyrin in the cytosol. Protoporphyrinogen oxidase (aerobic) (EC 1.3.3.4), encoded by WP_018111793.1 or WP_026175167.1.
- L-Glutamate 1-semialdehyde ⇌ 5-Amino-4-oxopentanoate in the cytosol. Glutamate-1-semialdehyde aminotransferase (EC 5.4.3.8), encoded by WP_018112310.1.
- 2 5-Amino-4-oxopentanoate → H+ + 2 H2O + Porphobilinogen in the cytosol. Porphobilinogen synthase (EC 4.2.1.24), encoded by WP_018110440.1.
- H2O + 4 Porphobilinogen → Hydroxymethylbilane + 4 Ammonium in the cytosol. Hydroxymethylbilane synthase (EC 4.3.1.8), encoded by WP_018110983.1.
- Hydroxymethylbilane → H2O + Uroporphyrinogen III in the cytosol. Uroporphyrinogen-III synthase (EC 4.2.1.75), no gene assigned.
- 2 S-Adenosyl-L-methionine + Uroporphyrinogen III → 2 S-Adenosyl-L-homocysteine + Dihydrosirohydrochlorin + H+ in the cytosol. Uroporphyrinogen methyltransferase (EC 2.1.1.107), encoded by WP_018110388.1.
- Dihydrosirohydrochlorin + NAD+ → H+ + NADH + Sirohydrochlorin in the cytosol. Sirohydrochlorin dehydrogenase (NAD) (EC 1.3.1.76), encoded by WP_018110388.1 or WP_026174904.1.
- 4 H+ + Uroporphyrinogen III → 4 CO2 + Coproporphyrinogen III in the cytosol. Uroporphyrinogen decarboxylase (uroporphyrinogen III) (EC 4.1.1.37), encoded by WP_026175168.1.
- L-Glutamyl-tRNA(Glu) + H+ + NADPH → L-Glutamate 1-semialdehyde + NADP+ + TRNA (Glu) in the cytosol. Glutamyl-tRNA reductase (EC 1.2.1.70), encoded by WP_026175057.1.
- ATP + L-Glutamate + TRNA (Glu) → AMP + L-Glutamyl-tRNA(Glu) + Diphosphate in the cytosol. Glutamyl-tRNA synthetase (EC 6.1.1.24), encoded by WP_018111796.1.

Subsystem: Cofactor and Prosthetic Group Biosynthesis